Prostaglandin biosynthesis in Brenthis ino

Class: Lipid metabolism. Proteins placed by automatic annotation (unreviewed entries).

Other members. Genes: BINO364_LOCUS3192 (A0A8J9UXP5)
